A KEGG organism pathway
Organism: Prosthecochloris sp. GSB1 (Prokaryotes > Bacteria > Chlorobiota > Prosthecochloris)
Projected from a reference pathway through KEGG orthologs, so not all of it need apply to this organism.

Reaction sequence 1:
1. L-Serine => O-Acetyl-L-serine. L-Serine + Acetyl-CoA <=> O-Acetyl-L-serine + CoA (R00586, EC 2.3.1.30). Catalysed by serine O-acetyltransferase: cysE (CHL67_03520).
2. O-Acetyl-L-serine + Hydrogen sulfide => L-Cysteine. O-Acetyl-L-serine + Hydrogen sulfide <=> L-Cysteine + Acetate (R00897, EC 2.5.1.47). Catalysed by cysteine synthase: cysK (CHL67_10555).

Reaction sequence 2 (genes listed for only part of it):
1. Sulfate <=> Adenylyl sulfate. ATP + Sulfate <=> Diphosphate + Adenylyl sulfate (R00529, EC 2.7.7.4). Catalysed by bifunctional enzyme CysN/CysC: CHL67_01885; sulfate adenylyltransferase subunit 2: CHL67_01880.
2. Adenylyl sulfate <=> Sulfite. Reaction R08553. No gene is listed for this step.
3. Sulfite <=> Protein-trisulfide. Protein-trisulfide + NAD+ + 3 H2O <=> Protein dithiol + Sulfite + NADH + H+ (R00861, EC 1.8.1.22). Catalysed by dissimilatory sulfite reductase alpha subunit: dsrA (CHL67_00155); dissimilatory sulfite reductase beta subunit: dsrB (CHL67_00160); dissimilatory sulfite reductase flavoprotein subunit: CHL67_00165.
4. Protein-trisulfide <=> Hydrogen sulfide. Hydrogen sulfide + Protein dithiol + 2 p-Benzoquinone <=> Protein-trisulfide + 2 Hydroquinone (R13227, EC 1.8.5.10). Catalysed by [DsrC]-trisulfide reductase subunit M: CHL67_00195; [DsrC]-trisulfide reductase subunit K: CHL67_00200; [DsrC]-trisulfide reductase subunit J: CHL67_00205; [DsrC]-trisulfide reductase subunit O: CHL67_00210; [DsrC]-trisulfide reductase subunit P: CHL67_00215.

Further reactions:
  Adenylyl sulfate => 3'-Phosphoadenylyl sulfate. ATP + Adenylyl sulfate <=> ADP + 3'-Phosphoadenylyl sulfate (R00509, EC 2.7.1.25). Catalysed by adenylylsulfate kinase: cysC (CHL67_01875); bifunctional enzyme CysN/CysC: CHL67_01885.
  Thiosulfate => Tetrathionate. 2 Thiosulfate + Decylubiquinone <=> Tetrathionate + Decylubiquinol (R07177, EC 1.8.5.2). Catalysed by thiosulfate dehydrogenase (quinone) large subunit: CHL67_05505.
  Thiosulfate => Sulfate. Thiosulfate + 5 H2O + 8 Ferricytochrome c <=> 2 Sulfate + 8 Ferrocytochrome c + 10 H+ (R10151). Catalysed by sulfur-oxidizing protein SoxY: CHL67_00045; sulfur-oxidizing protein SoxZ: soxZ (CHL67_00050).
  Hydrogen sulfide => Sulfur. Hydrogen sulfide + 2 Ferricytochrome c <=> Sulfur + 2 Ferrocytochrome c + 2 H+ (R09499, EC 1.8.2.3). Catalysed by sulfide dehydrogenase [flavocytochrome c] flavoprotein chain: CHL67_00060; cytochrome subunit of sulfide dehydrogenase: CHL67_00055.
  3'-Phosphoadenylyl sulfate => Adenylyl sulfate. 3'-Phosphoadenylyl sulfate + H2O <=> Adenylyl sulfate + Orthophosphate (R00508, EC 3.1.3.7). Catalysed by 3'(2'), 5'-bisphosphate nucleotidase: cysQ (CHL67_01820); bifunctional oligoribonuclease and PAP phosphatase NrnA: CHL67_06390.
  Hydrogen sulfide => Polysulfide. n Hydrogen sulfide + n Quinone <=> Polysulfide + n Hydroquinone (R10152, EC 1.8.5.4). Catalysed by sulfide:quinone oxidoreductase: CHL67_10020, CHL67_11260.
  Thiosulfate <=> Hydrogen sulfide + Sulfite. Thiosulfate + Menaquinol <=> Sulfite + Hydrogen sulfide + Menaquinone (R10149, EC 1.8.5.5). Catalysed by thiosulfate reductase / polysulfide reductase chain A: CHL67_11175.
  L-Homoserine => O-Succinyl-L-homoserine. Succinyl-CoA + L-Homoserine <=> CoA + O-Succinyl-L-homoserine (R01777, EC 2.3.1.46). Catalysed by homoserine O-acetyltransferase/O-succinyltransferase: metX (CHL67_03215).
  Trithionate + HO- + NAD+ + 2 H2O <=> 3 HSO3- + NADH + H+ (R00295, EC 1.8.1.22). Catalysed by dissimilatory sulfite reductase alpha subunit: dsrA; dissimilatory sulfite reductase beta subunit: dsrB; dissimilatory sulfite reductase flavoprotein subunit: CHL67_00165.

Name of this pathway: Sulfur metabolism - Prosthecochloris sp. GSB1
KEGG pathway pros00920
Class: Metabolism > Energy metabolism

Modules complete in this genome:
  Cysteine biosynthesis, serine => cysteine (M00021)
  Sulfide oxidation, sulfide => sulfur (M00985)
